Folate Metabolism in Azoarcus toluclasticus ATCC 700605 MF63
Subsystem of EMBL GEMs Azoarcus toluclasticus ATCC 700605 MF63, a genome-scale metabolic model of Azoarcus toluclasticus ATCC 700605 MF63. It holds 12 reactions and 16 genes.
The model file names no subsystems; reactions are grouped by the subsystem or pathway that their identifiers have in BiGG, VMH, KEGG or MetaCyc, so a group may be only a fragment of its pathway.

- Glycolaldehyde + H2O + NAD+ → Glycolate + 2 H+ + NADH in the cytosol. Glycolaldehyde dehydrogenase (EC 1.2.1.21), encoded by WP_018990966.1.
- ATP + 2 Amino 4 hydroxy 6 hydroxymethyl 7 8 dihydropteridine → AMP + H+ + 2 Amino 4 hydroxy 6 hydroxymethyl 7 8 dihydropteridine diphosphate in the cytosol. 2-amino-4-hydroxy-6-hydroxymethyldihydropteridine diphosphokinase, encoded by WP_018988837.1.
- 4-Aminobenzoate + 2 Amino 4 hydroxy 6 hydroxymethyl 7 8 dihydropteridine diphosphate → Dihydropteroate + Diphosphate in the cytosol. Dihydropteroate synthase (EC 2.5.1.15), encoded by WP_018992209.1.
- 7,8-Dihydrofolate + NADP+ ⇌ NADPH + Folate in the cytosol. Dihydrofolate reductase, encoded by WP_018990747.1.
- NADPH + Folate → 7,8-Dihydrofolate + NADP+ in the cytosol. Folate reductase (EC 1.5.1.3), encoded by WP_018990747.1.
- 5-Formyltetrahydrofolate + ATP → ADP + 5,10-Methenyltetrahydrofolate + Phosphate in the cytosol. 5 formethyltetrahydrofolate cyclo ligase (EC 6.3.3.2), encoded by WP_018988429.1.
- H2O + 5,10-Methenyltetrahydrofolate ⇌ 10-Formyltetrahydrofolate + H+ in the cytosol. Methenyltetrahydrofolate cyclohydrolase (EC 3.5.4.9), encoded by WP_018990319.1 or WP_018992435.1.
- 10-Formyltetrahydrofolate + H2O → Formate + H+ + 5,6,7,8-Tetrahydrofolate in the cytosol. Formyltetrahydrofolate deformylase (EC 3.5.1.10), encoded by WP_018988525.1 or WP_018992436.1.
- Glycine + NAD+ + 5,6,7,8-Tetrahydrofolate → CO2 + 5,10-Methylenetetrahydrofolate + NADH + Ammonium in the cytosol. Glycine Cleavage System (EC 2.1.2.10), encoded by WP_018990157.1 and WP_018990505.1 and WP_018990506.1 and WP_018990511.1.
- 5,10-Methylenetetrahydrofolate + NADP+ ⇌ 5,10-Methenyltetrahydrofolate + NADPH in the cytosol. Methylenetetrahydrofolate dehydrogenase (NADP) (EC 1.5.1.5), encoded by WP_018990319.1 or WP_018992435.1.
- H2O + 5,10-Methenyltetrahydrofolate → 5-Formyltetrahydrofolate + H+ in the cytosol. Tetrahydrofolate aminomethyltransferase (EC 2.1.2.10), encoded by WP_018992450.1.
- 2 H+ + 5,10-Methylenetetrahydrofolate + NADPH → 5-Methyltetrahydrofolate + NADP+ in the cytosol. 5 10 methylenetetrahydrofolatereductase  NADPH (EC 1.5.1.20), encoded by WP_018991880.1 or WP_018992441.1.